Pentose and glucuronate interconversion in Cytobacillus firmus

Class: Carbohydrate metabolism. Proteins placed by automatic annotation (unreviewed entries).

Member: mannonate dehydratase (EC 4.2.1.8). Genes: uxuA (DFO70_104248, A0A366K029)
  D-mannonate = 2-dehydro-3-deoxy-D-gluconate + H2O [RHEA:20097]
